Organism: Alteromonas hispanica. Proteins placed by automatic annotation (unreviewed entries).

Sub-pathway: ppGpp from GDP
Step 1 of 1: guanosine-3',5'-bis(diphosphate) 3'-diphosphatase (EC 3.1.7.2). Genes: spoT (GTW09_11205, A0A6L9MV54)
  guanosine 3',5'-bis(diphosphate) + H2O = GDP + diphosphate + H(+) [RHEA:14253]

Sub-pathway: ppGpp from GTP
Step 2 of 2: guanosine-5'-triphosphate,3'-diphosphate diphosphatase (EC 3.6.1.40). Genes: gppA (GTW09_15675, A0A6L9MYP3)
  guanosine 3'-diphosphate 5'-triphosphate + H2O = guanosine 3',5'-bis(diphosphate) + phosphate + H(+) [RHEA:13073]

Pathway: ppGpp biosynthesis (purine metabolism) in Alteromonas hispanica.
